Organism: Brassica rapa

Inferred computationally, by protein orthology, from the curated rice pathway; names of forms and residue numbers follow that pathway's proteins.

Steps (the source gives no order; links and order are inferred where one step's product is used by another):

(1) FAD+propionyl-CoA->FADH2+Aacrylyl-CoA
Reaction: FAD + PROP-CoA => FADH2 + acryloyl-CoA
Location: mitochondrial matrix
Catalysed by: acyl-CoA dehydrogenase, oxidoreductase activity, acting on the CH-CH group of donors (EC 1.3)
Where:
  PROP-CoA = propionyl-CoA(4-)
  acyl-CoA dehydrogenase = any of Homologues of acyl-coenzyme A oxidase (LOC_OS11G39220.1), A04p009390.1_BraROA
  Homologues of acyl-coenzyme A oxidase (LOC_OS11G39220.1) = any of A06p039220.1_BraROA, A09p009800.1_BraROA
Next: step 2

(2) acrylyl-CoA+H2O->3-hydroxypropionyl-CoA
Reaction: acryloyl-CoA + H2O => 3-hydroxypropionyl-CoA
Location: mitochondrial matrix
Catalysed by: Homologues of enoyl-CoA hydratase (LOC_Os02g17390), enoyl-CoA hydratase activity (EC 4.2.1.17)
Where:
  3-hydroxypropionyl-CoA = 3-hydroxypropanoyl-CoA
  Homologues of enoyl-CoA hydratase (LOC_Os02g17390) = any of A03p063390.1_BraROA, A08g509020.1_BraROA, A01p009410.1_BraROA

Members (6): A01p009410.1_BraROA, A03p063390.1_BraROA, A04p009390.1_BraROA, A06p039220.1_BraROA, A08g509020.1_BraROA, A09p009800.1_BraROA

Pathway: Beta-alanine biosynthesis II
Plant Reactome R-BRA-1119445; GO: obsolete beta-alanine biosynthetic process via 3-hydroxypropionate (GO:0033395)

Parent pathway: Amino acid biosynthesis